Organism: Hordeum vulgare
Source: MapMan bin assignment (PLAZA 5.0)

Genes assigned to this bin (2):
- Horvu_MOREX_4H01G306200
- Horvu_MOREX_2H01G741500

MapMan bin: Phytohormone action > ethylene > biosynthesis > regulatory substrate adaptor of CUL3-BTB E3 ubiquitin ligase (ETO)
Identifier: 11.5.1.3
Parent bin: Phytohormone action > ethylene > biosynthesis
